Glutamate metabolism in Anaerococcus senegalensis JC48
Subsystem of AGORA2 Anaerococcus senegalensis JC48, a genome-scale metabolic model of Anaerococcus senegalensis JC48, version 2.01. It holds 4 reactions and 5 genes.

- D-Glutamate <=> L-glutamate in the cytosol. glutamate racemase (EC 5.1.1.3), encoded by ASHG_RS04720. MetaNetX MNXR31606.
- ATP + L-glutamate + Ammonium => ADP + L-glutamine + proton + hydrogenphosphate in the cytosol. Glutamine Synthetase (EC 6.3.1.2), encoded by ASHG_RS05335. Rhea 16172; KEGG R00253; MetaNetX MNXR100024.
- L-glutamine + Water => L-glutamate + Ammonium in the cytosol. glutaminase (EC 1.4.1.13, 1.4.7.1, 3.5.1.2, 3.5.1.38, 4.3.3.6, 6.3.4.2, 6.3.5.2, 6.3.5.4, 6.3.5.5), encoded by ASHG_RS05330 or ASHG_RS04410. Rhea 15892; KEGG R00256; MetaNetX MNXR100030.
- 2 L-glutamate + Nicotinamide adenine dinucleotide phosphate <=> 2-Oxoglutarate + L-glutamine + proton + Nicotinamide adenine dinucleotide phosphate - reduced in the cytosol. L-Glutamate:NADP+ oxidoreductase (transaminating) (EC 1.4.1.13), encoded by ASHG_RS04260 and unknown gene. MetaNetX MNXR31609.

Genes: ASHG_RS05335, ASHG_RS05330, ASHG_RS04410, ASHG_RS04260, ASHG_RS04720